Organism: Brucella tritici. Proteins placed by automatic annotation (unreviewed entries).

Member: glucosamine-1-phosphate N-acetyltransferase (EC 2.3.1.157); UDP-N-acetylglucosamine diphosphorylase (EC 2.7.7.23). Genes: glmU (F9K91_18660, A0A833CKZ8)
  alpha-D-glucosamine 1-phosphate + acetyl-CoA = N-acetyl-alpha-D-glucosamine 1-phosphate + CoA + H(+) [RHEA:13725]
  N-acetyl-alpha-D-glucosamine 1-phosphate + UTP + H(+) = UDP-N-acetyl-alpha-D-glucosamine + diphosphate [RHEA:13509]
Member: UDP-3-O-(3-hydroxymyristoyl)glucosamine N-acyltransferase (EC 2.3.1.191). Genes: lpxD (F9K91_23045, A0A833CHN0)
  a UDP-3-O-[(3R)-3-hydroxyacyl]-alpha-D-glucosamine + a (3R)-hydroxyacyl-[ACP] = a UDP-2-N,3-O-bis[(3R)-3-hydroxyacyl]-alpha-D-glucosamine + holo-[ACP] + H(+) [RHEA:53836]

Pathway: LPS lipid A biosynthesis (bacterial outer membrane biogenesis) in Brucella tritici.
